Organism: Aegilops tauschii
Source: MapMan bin assignment (PLAZA 5.0)

Genes assigned to this bin (4):
AET2Gv20687400, AET2Gv21280300, AET4Gv20054500, AET6Gv20987300

MapMan bin: Chromatin organisation > DNA methylation > RNA-independent DNA methylation > ASI1-AIPP1-EDM2 chromatin silencing regulator complex > component AIPP1/EDM3
Identifier: 12.5.2.5.2
Parent bin: Chromatin organisation > DNA methylation > RNA-independent DNA methylation > ASI1-AIPP1-EDM2 chromatin silencing regulator complex
